Purine nucleoside salvage in Thiothrix nivea DSM 5205

Class: Purine metabolism. Proteins placed by automatic annotation (unreviewed entries).

Member: S-methyl-5'-thioinosine phosphorylase (EC 2.4.2.44). Genes: Thini_0666 (A0A656HAP7)
  S-methyl-5'-thioinosine + phosphate = 5-(methylsulfanyl)-alpha-D-ribose 1-phosphate + hypoxanthine [RHEA:30643]
